L-glutamate degradation via mesaconate pathway in Aspergillus hiratsukae

Class: Amino-acid degradation. Proteins placed by automatic annotation (unreviewed entries).

Sub-pathway: acetate and pyruvate from L-glutamate
Step 2 of 4: methylaspartate ammonia-lyase (EC 4.3.1.2). Genes: CNMCM5793_007774 (A0A8H6UAV8)
  (2S,3S)-3-methyl-L-aspartate = mesaconate + NH4(+) [RHEA:12829]
